Organism: Vreelandella zhuhanensis. Proteins placed by automatic annotation (unreviewed entries).

Member: gamma-glutamyltransferase (EC 2.3.2.2); glutathione gamma-glutamate hydrolase (EC 3.4.19.13). Genes: ggt (GPM19_00140, A0A7X3GXA7)
  an N-terminal (5-L-glutamyl)-[peptide] + an alpha-amino acid = 5-L-glutamyl amino acid + an N-terminal L-alpha-aminoacyl-[peptide] [RHEA:23904]
  an S-substituted glutathione + H2O = an S-substituted L-cysteinylglycine + L-glutamate [RHEA:59468]
  glutathione + H2O = L-cysteinylglycine + L-glutamate [RHEA:28807]

Pathway: glutathione metabolism (sulfur metabolism) in Vreelandella zhuhanensis.
